L-proline degradation into L-glutamate in Marivirga sericea

Class: Amino-acid degradation. Proteins placed by automatic annotation (unreviewed entries).

Sub-pathway: L-glutamate from L-proline
Step 2 of 2: L-glutamate gamma-semialdehyde dehydrogenase (EC 1.2.1.88). Genes: SAMN05661096_01823 (A0A1X7JMQ0)
  L-glutamate 5-semialdehyde + NAD(+) + H2O = L-glutamate + NADH + 2 H(+) [RHEA:30235]
